Methane metabolism - Kalymmatonema gypsitolerans
KEGG pathway scys00680
Organism: Kalymmatonema gypsitolerans (Prokaryotes > Bacteria > Cyanobacteriota > Kalymmatonema)
The steps and any description are KEGG's general ones. This genome's genes are matched to them by orthology.
Only part of this genome's gene assignments is listed here.
Class: Metabolism > Energy metabolism

[Formaldehyde assimilation, xylulose monophosphate pathway (module M00344, partly present)]
Step 1: Formaldehyde => Glycerone. Reaction R01440.
Step 2: Glycerone => Glycerone phosphate. Reaction R01011.
Step 3: Glycerone phosphate <=> D-Fructose 1,6-bisphosphate. D-Fructose 1,6-bisphosphate <=> Glycerone phosphate + D-Glyceraldehyde 3-phosphate (R01068, EC 4.1.2.13). Catalysed by fructose-bisphosphate aldolase, class II: NIES4073_16590; fructose-bisphosphate aldolase, class I: NIES4073_18300.
Step 4: D-Fructose 1,6-bisphosphate => D-Fructose 6-phosphate. D-Fructose 1,6-bisphosphate + H2O <=> D-Fructose 6-phosphate + Orthophosphate (R00762, EC 3.1.3.11). Catalysed by fructose-1,6-bisphosphatase I: NIES4073_67610; fructose-1,6-bisphosphatase II / sedoheptulose-1,7-bisphosphatase: NIES4073_71740.

[Further reactions]
* Glycine => L-Serine. 5,10-Methylenetetrahydrofolate + Glycine + H2O <=> Tetrahydrofolate + L-Serine (R00945, EC 2.1.2.1). Catalysed by glycine hydroxymethyltransferase: NIES4073_60140.
* 2-Phospho-D-glycerate <=> Phosphoenolpyruvate. 2-Phospho-D-glycerate <=> Phosphoenolpyruvate + H2O (R00658, EC 4.2.1.11). Catalysed by enolase 1/2/3: NIES4073_66410.
* Phosphoenolpyruvate => Oxaloacetate. Orthophosphate + Oxaloacetate <=> H2O + Phosphoenolpyruvate + CO2 (R00345, EC 4.1.1.31). Catalysed by phosphoenolpyruvate carboxylase: NIES4073_69730.
* Oxaloacetate => (S)-Malate. (S)-Malate + NAD+ <=> Oxaloacetate + NADH + H+ (R00342, EC 1.1.1.37). Catalysed by malate dehydrogenase: NIES4073_71490.
* Acetate <=> Acetyl phosphate. ATP + Acetate <=> ADP + Acetyl phosphate (R00315, EC 2.7.2.1). Catalysed by acetate kinase: ackA (NIES4073_64670).
* Acetate <=> Acetyl-CoA. ATP + Acetate + CoA <=> AMP + Diphosphate + Acetyl-CoA (R00235, EC 6.2.1.1). Catalysed by acetyl-CoA synthetase: NIES4073_60110.
* (2R)-O-Phospho-3-sulfolactate => (2R)-3-Sulfolactate. (2R)-O-Phospho-3-sulfolactate + H2O <=> (2R)-3-Sulfolactate + Orthophosphate (R05789, EC 3.1.3.71). Catalysed by 2-phosphosulfolactate phosphatase: NIES4073_34090.
* (2R)-3-Sulfolactate => 3-Sulfopyruvate. (2R)-3-Sulfolactate + NAD+ <=> 3-Sulfopyruvate + NADH + H+ (R07136, EC 1.1.1.37). Catalysed by malate dehydrogenase: NIES4073_71490.
* D-Fructose 6-phosphate => D-Fructose 1,6-bisphosphate. ATP + D-Fructose 6-phosphate <=> ADP + D-Fructose 1,6-bisphosphate (R00756, EC 2.7.1.11). Catalysed by ATP-dependent phosphofructokinase / diphosphate-dependent phosphofructokinase: NIES4073_11610.
* 3-Phospho-D-glycerate => 3-Phosphonooxypyruvate. 3-Phospho-D-glycerate + NAD+ <=> 3-Phosphonooxypyruvate + NADH + H+ (R01513, EC 1.1.1.95). Catalysed by D-3-phosphoglycerate dehydrogenase / 2-oxoglutarate reductase: NIES4073_40930.
* L-Serine => 5,10-Methylenetetrahydromethanopterin. L-Serine + 5,6,7,8-Tetrahydromethanopterin <=> 5,10-Methylenetetrahydromethanopterin + Glycine + H2O (R09099, EC 2.1.2.1). Catalysed by glycine hydroxymethyltransferase: NIES4073_60140.
* Pyruvate => Phosphoenolpyruvate. ATP + Pyruvate + H2O <=> AMP + Phosphoenolpyruvate + Orthophosphate (R00199, EC 2.7.9.2). Catalysed by pyruvate, water dikinase: NIES4073_48160, NIES4073_51370, NIES4073_60710, NIES4073_68140.
* S-(Hydroxymethyl)glutathione => S-Formylglutathione. S-(Hydroxymethyl)glutathione + NAD+ <=> S-Formylglutathione + NADH + H+ (R06983, EC 1.1.1.284). Catalysed by S-(hydroxymethyl)glutathione dehydrogenase / alcohol dehydrogenase: NIES4073_64880.
